Osmoregulated periplasmic glucan (OPG) biosynthesis in [Enterobacter] lignolyticus SCF1

Class: Glycan metabolism. Proteins placed by automatic annotation (unreviewed entries).

Other members. Genes: mdoD (Entcl_2229, E3G6R3), mdoH (Entcl_2739, E3GCA1), mdoG (Entcl_2740, E3GCA2), mdoC (Entcl_2741, E3GCA3)
